Lipoprotein biosynthesis (signal peptide cleavage) in Deinococcus reticulitermitis

Class: Protein modification. Proteins placed by automatic annotation (unreviewed entries).

Other members. Genes: lspA (SAMN04488058_10830, A0A1H6YRN8), lspA (SAMN04488058_12311, A0A1H7C5V2), lspA (SAMN04488058_1411, A0A1H7CU62)
